One carbon pool by folate in Lactobacillus mulieris
Subsystem of 2508708.3 (emmamglass/ProbioticsAndWomensHealth), a genome-scale metabolic model of Lactobacillus mulieris. It holds 11 reactions and 9 genes.
The model file names no subsystems; reactions are grouped by the subsystem or pathway that their identifiers have in BiGG, VMH, KEGG or MetaCyc, so a group may be only a fragment of its pathway.
The model names genes by KEGG entries, such as lje:BUE77_06285. These are probably homologs, not this organism's own genes.

reaction | equation | compartment | EC | gene rule | PMID
5-Formyltetrahydrofolate Cyclo-Ligase | 5-Formyltetrahydrofolate + ATP → ADP + Phosphate + 5-10-Methenyltetrahydrofolate | cytosol | 6.3.3.2 | lje:BUE77_06285 or lpil:LIP_0154 | -
Methenyltetrahydrofolate Cyclohydrolase | 10-Formyltetrahydrofolate + H+ ⇌ 5-10-Methenyltetrahydrofolate + H2O | cytosol | 3.5.4.9 | lje:BUE77_03605 | -
Methylenetetrahydrofolate Dehydrogenase (Nadp+) | NADPH + 5-10-Methenyltetrahydrofolate ⇌ NADP + 5-10-Methylenetetrahydrofolate | cytosol | 1.5.1.5 | lje:BUE77_03605 | -
5,6,7,8-Tetrahydrofolate:Nadp+ Oxidoreductase | Folate + 2 NADPH + 2 H+ ⇌ Tetrahydrofolate + 2 NADP | cytosol | 1.5.1.3 | lje:BUE77_04120 | -
5,6,7,8-tetrahydrofolate:NADP+ oxidoreductase | NADP + Tetrahydrofolate ⇌ NADPH + H+ + Dihydrofolate | cytosol | 1.5.1.3 | lje:BUE77_04120 | -
Dihydrofolate:NAD+ oxidoreductase | NAD + Dihydrofolate ⇌ NADH + H+ + Folate | cytosol | 1.5.1.3 | lje:BUE77_04120 | -
5,6,7,8-Tetrahydrofolate:NAD+ oxidoreductase | 2 NAD + Tetrahydrofolate ⇌ 2 NADH + 2 H+ + Folate | cytosol | 1.5.1.3 | lje:BUE77_04120 | -
Dihydrofolate:NADP+ oxidoreductase | NADP + Dihydrofolate ⇌ NADPH + H+ + Folate | cytosol | 1.5.1.3 | lje:BUE77_04120 | -
5,6,7,8-Tetrahydrofolate:NAD+ oxidoreductase | NADH + H+ + Dihydrofolate ⇌ NAD + Tetrahydrofolate | cytosol | 1.5.1.3 | lje:BUE77_04120 | -
10-Formyltetrahydrofolate:L-methionyl-tRNA N-formyltransferase | L-Methionyl-tRNA + 10-Formyltetrahydrofolate ⇌ N-Formylmethionyl-tRNA + H+ + Tetrahydrofolate | cytosol | 2.1.2.9 | eat:EAT1b_2867 or thep:DYI95_004580 or lje:BUE77_03655 | -
Formate--Tetrahydrofolate Ligase | ATP + Formate + Tetrahydrofolate ⇌ ADP + Phosphate + 10-Formyltetrahydrofolate | cytosol | 6.3.4.3 | lje:BUE77_05025 or asac:ATHSA_0965 | -